trans-lycopene biosynthesis II (oxygenic phototrophs and green sulfur bacteria)

Organism: Zea mays CML103
Source: MaizeGDB_E2P2_CML103 E2P2 pathway table (computationally predicted pathway/genome database)

Identifier: PWY-6475
Pathway class: Lycopene Biosynthesis
Linked pathways: geranylgeranyl diphosphate -> geranylgeranyl diphosphate biosynthesis
Evidence in the reference record: computational

Summary (from the reference record of this pathway):
General Background all-trans-lycopene is a bright red carotenoid pigment and phytochemical found in many photosynthetic organisms. Its name is derived from the name of the tomato plant, Solanum lycopersicum, in which it is found in large amounts. all-trans-lycopene is an important intermediate in the biosynthesis of many carotenoids, which are responsible for pigmentation, photosynthesis, and photo-protection in plants, algae, and other photosynthetic organisms. About This Pathway The first committed step of carotenoid biosynthesis is that of the formation of 15-cis-phytoene from all-trans-geranyl-geranyl diphosphate. This conversion is in fact a two-step reaction catalyzed by the enzyme phytoene synthase. Bacteria and plants differ in their conversion of 15-cis-phytoene to all-trans-lycopene. This pathway describes the pathway found in plant and cyanobacteria, while the bacterial pathway is described in trans-lycopene biosynthesis I (bacteria). The first committed step of carotenoid biosynthesis is that of the formation of 15-cis-phytoene from all-trans-geranyl-geranyl diphosphate. This conversion is in fact a two-step reaction catalyzed by the enzyme phytoene synthase. In plants 15-cis-phytoene then undergoes a series of four desaturation reactions leading to the formation of all-trans-lycopene via 9,15,9'-tri-cis-ζ-carotene, 9,9'-di-cis-ζ-carotene and prolycopene. To catalyze this transofrmation, plants and cyanobacteria require two phylogenetically related desaturases and two isomerases, encoded by PDS, Z-ISO, ZDS and CRTISO. The first desaturase, phytoene desaturase (PDS), removes two hydrogens and introduces trans double bonds at 11 and 11', along with a cis bond at the 9 and 9' double bond positions, producing 9,15,9'-tri-cis-ζ-carotene which is isomerized at the 15-cis double bond to 9,9'-di-cis-ζ-carotene by ζ-carotene isomerase (Z-ISO). The downstream steps in the pathway are still under investigation. In one proposed route for all-trans-lycopene formation, the second desaturase, ζ-carotene desaturase (ZDS), removes two hydrogens and introduces cis double bonds at the 7 and 7' positions, leading to formation of conjugated cis double bonds at 7,9 and 7', 9'. Finally, the second isomerase, carotene isomerase (CRTISO), isomerizes the cis double bonds at 7,9 and 7', 9', producing all-trans-lycopene [PMID 18948076, 20335404]. The accumulation of prolycopene in tangerine tomato mutants [PMID 15557094], as well as the biochemical activities tested for CRTISO and ZDS support the existence of this branch of the pathway [PMID 18948076, 15557094]. However, in vitro enzymatic assays reveal that carotene isomerase (CRTISO) can also act directly on 7,9,9'-cis-neurosporene indicating that an isomerization of this intermediate might precede the second desaturation. If this is the case, then the following reaction from 9'-cis-neurosporene to 7',9'-cis-lycopene would be expected to be catalyzed by a ZDS enzyme. The final proposed step in this pathway has not been experimentally verified but researchers hypothesize that CRTISO would catalyze this alternate reaction that leads to the production of all-trans-lycopene [PMID 15557094]. Additional assays revealed that plants use oxidized plastoquinones as electron acceptors in the desaturation sequence. Further research will be required to determine whether different plant species use one or more of these alternative routes for producing all-trans-lycopene in vivo.

Reactions in order:
1. 2 geranylgeranyl diphosphate => prephytoene diphosphate + diphosphate (EC 2.5.1.32; 2.5.1.32-RXN)
   no enzyme is linked to this step in the database
2. prephytoene diphosphate => 15-cis-phytoene + diphosphate (EC 2.5.1.32; RXNARA-8002)
   no enzyme is linked to this step in the database
3. 15-cis-phytoene + a plastoquinone => 15,9'-di-cis-phytofluene + a plastoquinol (RXN-12243)
   no enzyme is linked to this step in the database
4. 15,9'-di-cis-phytofluene + a plastoquinone => 9,15,9'-tri-cis-ζ-carotene + a plastoquinol (RXN-12244)
   no enzyme is linked to this step in the database
5. 9,15,9'-tri-cis-ζ-carotene <=> 9,9'-di-cis-ζ-carotene (EC 5.2.1.12; RXN-11354; spontaneous)
   enzyme: zeta-carotene isomerase, encoded by Zm00021ab416490
6. 9,9'-di-cis-ζ-carotene + an electron-transfer quinone => 7,9,9'-cis-neurosporene + an electron-transfer quinol (RXN-11356)
   no enzyme is linked to this step in the database
7. 7,9,9'-cis-neurosporene + an electron-transfer quinone => prolycopene + an electron-transfer quinol (RXN-11357)
   no enzyme is linked to this step in the database
8. prolycopene => all-trans-lycopene (EC 5.2.1.13; RXN-8042)
   enzyme: prolycopene isomerase, encoded by Zm00021ab114640, Zm00021ab202880, Zm00021ab213890, Zm00021ab408970

Genes (5): Zm00021ab416490, Zm00021ab114640, Zm00021ab202880, Zm00021ab213890, Zm00021ab408970
